Organism: Magnolia biondii
Source: MapMan bin assignment (PLAZA 5.0)

Genes assigned to this bin (2):
- MBI14_g17350_MAGBIO
- MBI18_g06039_MAGBIO

MapMan bin: Protein biosynthesis > organelle machinery > mitochondrial ribosome > large ribosomal subunit proteome > component mtRPL18
Identifier: 17.7.1.1.17
Parent bin: Protein biosynthesis > organelle machinery > mitochondrial ribosome > large ribosomal subunit proteome
